(R)-pantothenate biosynthesis in Erythrobacter litoralis

Class: Cofactor biosynthesis. Proteins placed by automatic annotation (unreviewed entries).

Sub-pathway: (R)-pantoate from 3-methyl-2-oxobutanoate
Step 1 of 2: 3-methyl-2-oxobutanoate hydroxymethyltransferase (EC 2.1.2.11). Genes: panB (EH32_06890, A0A074N1L2)
  (6R)-5,10-methylene-5,6,7,8-tetrahydrofolate + 3-methyl-2-oxobutanoate + H2O = 2-dehydropantoate + (6S)-5,6,7,8-tetrahydrofolate [RHEA:11824]
